Caprolactam degradation - Streptomyces prasinus
KEGG pathway spra00930
Organism: Streptomyces prasinus (Prokaryotes > Bacteria > Actinomycetota > Streptomyces)
The steps and any description are KEGG's general ones. This genome's genes are matched to them by orthology.
Class: Metabolism > Xenobiotics biodegradation and metabolism

Reactions
- Adipate semialdehyde => Adipate. Adipate semialdehyde + NADP+ + H2O <=> Adipate + NADPH + H+ (R05099, EC 1.2.1.4). Catalysed by NADP-dependent aldehyde dehydrogenase: CP972_08485.
- 5-Carboxy-2-pentenoyl-CoA => (3S)-3-Hydroxyadipyl-CoA. 5-Carboxy-2-pentenoyl-CoA + H2O <=> (3S)-3-Hydroxyadipyl-CoA (R06942, EC 4.2.1.17). Catalysed by enoyl-CoA hydratase: CP972_24760; 3-hydroxyacyl-CoA dehydrogenase / enoyl-CoA hydratase / 3-hydroxybutyryl-CoA epimerase: CP972_30840.
- (3S)-3-Hydroxyadipyl-CoA => 3-Oxoadipyl-CoA. (3S)-3-Hydroxyadipyl-CoA + NAD+ <=> 3-Oxoadipyl-CoA + NADH + H+ (R06941, EC 1.1.1.35). Catalysed by 3-hydroxyacyl-CoA dehydrogenase / enoyl-CoA hydratase / 3-hydroxybutyryl-CoA epimerase: CP972_30840.
